Acarbose and validamycin biosynthesis - Sporosarcina oncorhynchi
KEGG pathway sow00525
Organism: Sporosarcina oncorhynchi (Prokaryotes > Bacteria > Bacilli > Sporosarcina)
Derived from the reference map by orthology, which does not show that the pathway is active here.
Class: Metabolism > Biosynthesis of other secondary metabolites

Reactions
D-Glucose 1-phosphate => dTDP-glucose. dTTP + D-Glucose 1-phosphate <=> Diphosphate + dTDP-glucose (R02328, EC 2.7.7.24). Catalysed by glucose-1-phosphate thymidylyltransferase: rfbA (QWT69_11120).
dTDP-glucose => dTDP-4-oxo-6-deoxy-D-glucose. dTDP-glucose <=> dTDP-4-oxo-6-deoxy-D-glucose + H2O (R06513, EC 4.2.1.46). Catalysed by dTDP-glucose 4,6-dehydratase: rfbB (QWT69_11115).
